One subsystem of AGORA2 Bacteroides cellulosilyticus ERR2221108, a genome-scale metabolic model of Bacteroides cellulosilyticus ERR2221108, version 2.01: 15 reactions and 12 genes.

reaction | equation | compartment | EC | gene rule | PMID
L-aspartate oxidase | L-aspartate + H2O + O2 => Hydrogen peroxide + Ammonium + Oxaloacetate | cytosol | 1.4.3.16 | ERR2221108.contigs.RAST.CDS.2029 | -
L-aspartate oxidase | L-aspartate + Fumarate => H+ + Iminoaspartate + Succinate | cytosol | 1.4.3.16 | - | -
quinolinate synthase | Dihydroxyacetone phosphate + Iminoaspartate => 2 H2O + phosphate + quinolinate(2-) | cytosol | 4.1.99.- | ERR2221108.contigs.RAST.CDS.1347 | -
Nicotinate-Nucleotide Diphosphorylase (Carboxylating) | 2 H+ + 5-Phospho-alpha-D-ribose 1-diphosphate + quinolinate(2-) => CO2 + Nicotinate D-ribonucleotide + Diphosphate | cytosol | 2.4.2.19 | ERR2221108.contigs.RAST.CDS.1389 | -
Nicotinate-Nucleotide Adenylyltransferase | ATP + H+ + Nicotinate D-ribonucleotide => Deamino-NAD+ + Diphosphate | cytosol | 2.7.7.1, 2.7.7.18 | ERR2221108.contigs.RAST.CDS.4407 | -
NAD synthase (nh3) | ATP + Deamino-NAD+ + Ammonium => AMP + H+ + NAD+ + Diphosphate | cytosol | 6.3.1.5, 6.3.5.1 | ERR2221108.contigs.RAST.CDS.5557 | -
NAD Synthase (Glutamine-Hydrolysing) | ATP + Deamino-NAD+ + L-glutamine + H2O => AMP + L-glutamate + H+ + NAD+ + Diphosphate | cytosol | 6.3.5.1 | ERR2221108.contigs.RAST.CDS.5557 | -
Nicotinate-nucleotide dimethylbenzimidazole phosphoribosyltransferase | 5,6-Dimethylbenzimidazole + Nicotinate D-ribonucleotide => N1-(5-Phospho-alpha-D-ribosyl)-5,6-dimethylbenzimidazole + H+ + Nicotinate | cytosol | 2.4.2.21 | ERR2221108.contigs.RAST.CDS.308 | -
NAPRTase | H+ + Nicotinate + 5-Phospho-alpha-D-ribose 1-diphosphate => Nicotinate D-ribonucleotide + Diphosphate | cytosol | 2.4.2.11 | - | -
Nicotinate D-Ribonucleotide Phosphohydrolase | H2O + Nicotinate D-ribonucleotide => Nicotinate D-ribonucleoside + phosphate | cytosol | 3.1.3.-, 3.1.3.5 | ERR2221108.contigs.RAST.CDS.406 or ERR2221108.contigs.RAST.CDS.2302 or ERR2221108.contigs.RAST.CDS.2303 | -
nucleotide phosphatase | H+ + Nicotinate + alpha-D-Ribose 1-phosphate <=> Nicotinate D-ribonucleoside + phosphate | cytosol | 2.4.2.1 | ERR2221108.contigs.RAST.CDS.52 or ERR2221108.contigs.RAST.CDS.427 | -
L-aspartate oxidase | L-aspartate + O2 => Hydrogen peroxide + H+ + Iminoaspartate | cytosol | 1.4.3.16 | ERR2221108.contigs.RAST.CDS.2029 | -
NAD Kinase | ATP + NAD+ => ADP + H+ + NADP+ | cytosol | 2.7.1.23 | ERR2221108.contigs.RAST.CDS.3575 | -
NAD kinase (dTTP) | dTTP + NAD+ => dTDP + H+ + NADP+ | cytosol | 2.7.1.23 | ERR2221108.contigs.RAST.CDS.3575 | -
Purine-Nucleoside Phosphorylase | phosphate + N-Ribosylnicotinamide <=> H+ + Nicotinamide + alpha-D-Ribose 1-phosphate | cytosol | 2.4.2.-, 2.4.2.1 | ERR2221108.contigs.RAST.CDS.52 or ERR2221108.contigs.RAST.CDS.427 | -

Genes: ERR2221108.contigs.RAST.CDS.2029, ERR2221108.contigs.RAST.CDS.3575, ERR2221108.contigs.RAST.CDS.5557, ERR2221108.contigs.RAST.CDS.4407, ERR2221108.contigs.RAST.CDS.308, ERR2221108.contigs.RAST.CDS.1389, ERR2221108.contigs.RAST.CDS.52, ERR2221108.contigs.RAST.CDS.427, ERR2221108.contigs.RAST.CDS.406, ERR2221108.contigs.RAST.CDS.2302, ERR2221108.contigs.RAST.CDS.2303, ERR2221108.contigs.RAST.CDS.1347

Subsystem: NAD metabolism